Kalax.0244s0049 targets
Kalanchoe marnieriana, PlantRegMap

Method: promoter scan with the factor's binding motif, no further support

Genes with the motif in their promoter (765):
Kalax.0001s0032, Kalax.0001s0095, Kalax.0001s0133, Kalax.0001s0143, Kalax.0001s0270, Kalax.0002s0079, Kalax.0002s0105, Kalax.0002s0108, Kalax.0002s0142, Kalax.0002s0149, Kalax.0002s0151, Kalax.0002s0228, Kalax.0003s0203, Kalax.0004s0032, Kalax.0004s0104, Kalax.0004s0210, Kalax.0005s0008, Kalax.0005s0031, Kalax.0005s0068, Kalax.0005s0075, Kalax.0005s0099, Kalax.0005s0100, Kalax.0005s0103, Kalax.0005s0238, Kalax.0005s0271,
Kalax.0005s0273, Kalax.0005s0284, Kalax.0006s0058, Kalax.0006s0149, Kalax.0006s0150, Kalax.0006s0171, Kalax.0007s0181, Kalax.0008s0027, Kalax.0008s0084, Kalax.0008s0196, Kalax.0009s0001, Kalax.0009s0002, Kalax.0009s0024, Kalax.0009s0031, Kalax.0009s0044, Kalax.0009s0160, Kalax.0010s0036, Kalax.0010s0112, Kalax.0010s0129, Kalax.0010s0165, Kalax.0010s0168, Kalax.0011s0176, Kalax.0012s0024, Kalax.0012s0118, Kalax.0012s0258,
Kalax.0013s0071, Kalax.0013s0093, Kalax.0013s0191, Kalax.0013s0276, Kalax.0014s0039, Kalax.0014s0060, Kalax.0014s0070, Kalax.0014s0088, Kalax.0015s0010, Kalax.0015s0011, Kalax.0015s0053, Kalax.0015s0059, Kalax.0015s0155, Kalax.0015s0206, Kalax.0016s0075, Kalax.0016s0115, Kalax.0016s0186, Kalax.0016s0246, Kalax.0017s0121, Kalax.0017s0138, Kalax.0017s0159, Kalax.0017s0162, Kalax.0017s0180, Kalax.0017s0226, Kalax.0018s0170,
Kalax.0018s0172, Kalax.0019s0013, Kalax.0019s0088, Kalax.0020s0124, Kalax.0020s0125, Kalax.0020s0212, Kalax.0021s0037, Kalax.0021s0086, Kalax.0022s0024, Kalax.0022s0149, Kalax.0022s0153, Kalax.0022s0179, Kalax.0023s0050, Kalax.0023s0059, Kalax.0023s0086, Kalax.0023s0130, Kalax.0023s0139, Kalax.0023s0178, Kalax.0024s0020, Kalax.0024s0070, Kalax.0025s0106, Kalax.0026s0036, Kalax.0026s0070, Kalax.0027s0018, Kalax.0027s0097,
Kalax.0028s0066, Kalax.0028s0068, Kalax.0028s0088, Kalax.0029s0057, Kalax.0029s0069, Kalax.0030s0009, Kalax.0030s0094, Kalax.0030s0109, Kalax.0031s0029, Kalax.0031s0147, Kalax.0032s0072, Kalax.0032s0095, Kalax.0032s0109, Kalax.0033s0006, Kalax.0033s0080, Kalax.0033s0098, Kalax.0033s0158, Kalax.0034s0013, Kalax.0034s0059, Kalax.0034s0061, Kalax.0034s0062, Kalax.0034s0079, Kalax.0034s0080, Kalax.0034s0157, Kalax.0034s0158,
Kalax.0034s0187, Kalax.0035s0097, Kalax.0037s0110, Kalax.0038s0018, Kalax.0038s0019, Kalax.0038s0101, Kalax.0038s0135, Kalax.0038s0166, Kalax.0039s0012, Kalax.0039s0044, Kalax.0039s0112, Kalax.0039s0160, Kalax.0039s0161, Kalax.0039s0178, Kalax.0041s0075, Kalax.0041s0101, Kalax.0042s0094, Kalax.0043s0121, Kalax.0044s0009, Kalax.0044s0083, Kalax.0044s0086, Kalax.0044s0096, Kalax.0044s0111, Kalax.0046s0034, Kalax.0046s0108,
Kalax.0049s0004, Kalax.0049s0075, Kalax.0049s0123, Kalax.0051s0035, Kalax.0051s0067, Kalax.0052s0033, Kalax.0052s0064, Kalax.0053s0020, Kalax.0053s0036, Kalax.0053s0063, Kalax.0053s0092, Kalax.0054s0037, Kalax.0054s0098, Kalax.0056s0072, Kalax.0058s0004, Kalax.0058s0043, Kalax.0058s0077, Kalax.0058s0112, Kalax.0059s0001, Kalax.0060s0024, Kalax.0060s0075, Kalax.0060s0089, Kalax.0060s0115, Kalax.0061s0159, Kalax.0061s0160,
Kalax.0062s0091, Kalax.0063s0029, Kalax.0063s0102, Kalax.0064s0022, Kalax.0064s0075, Kalax.0065s0001, Kalax.0065s0030, Kalax.0065s0098, Kalax.0066s0061, Kalax.0066s0069, Kalax.0067s0015, Kalax.0067s0065, Kalax.0067s0103, Kalax.0069s0071, Kalax.0069s0090, Kalax.0070s0044, Kalax.0070s0078, Kalax.0071s0052, Kalax.0072s0084, Kalax.0073s0017, Kalax.0073s0044, Kalax.0073s0054, Kalax.0074s0009, Kalax.0076s0067, Kalax.0077s0044,
Kalax.0081s0004, Kalax.0081s0018, Kalax.0082s0081, Kalax.0082s0095, Kalax.0084s0017, Kalax.0084s0035, Kalax.0085s0040, Kalax.0086s0041, Kalax.0086s0089, Kalax.0087s0050, Kalax.0087s0069, Kalax.0088s0007, Kalax.0088s0008, Kalax.0089s0021, Kalax.0092s0008, Kalax.0092s0014, Kalax.0092s0016, Kalax.0093s0011, Kalax.0093s0072, Kalax.0096s0055, Kalax.0097s0013, Kalax.0097s0016, Kalax.0098s0011, Kalax.0099s0069, Kalax.0102s0009,
Kalax.0103s0010, Kalax.0103s0011, Kalax.0104s0032, Kalax.0105s0003, Kalax.0105s0004, Kalax.0107s0038, Kalax.0107s0091, Kalax.0107s0093, Kalax.0109s0049, Kalax.0110s0090, Kalax.0112s0057, Kalax.0112s0073, Kalax.0114s0021, Kalax.0114s0032, Kalax.0114s0041, Kalax.0114s0046, Kalax.0114s0062, Kalax.0114s0087, Kalax.0115s0039, Kalax.0115s0091, Kalax.0117s0010, Kalax.0118s0014, Kalax.0118s0061, Kalax.0119s0010, Kalax.0119s0032,
Kalax.0122s0017, Kalax.0124s0073, Kalax.0126s0003, Kalax.0126s0004, Kalax.0127s0009, Kalax.0127s0032, Kalax.0128s0023, Kalax.0128s0025, Kalax.0128s0034, Kalax.0129s0027, Kalax.0130s0009, Kalax.0131s0040, Kalax.0131s0050, Kalax.0132s0088, Kalax.0134s0004, Kalax.0135s0024, Kalax.0136s0064, Kalax.0136s0071, Kalax.0136s0080, Kalax.0136s0129, Kalax.0136s0130, Kalax.0136s0134, Kalax.0137s0033, Kalax.0137s0042, Kalax.0139s0044,
Kalax.0140s0047, Kalax.0140s0058, Kalax.0141s0029, Kalax.0142s0009, Kalax.0142s0012, Kalax.0142s0048, Kalax.0145s0017, Kalax.0146s0002, Kalax.0147s0006, Kalax.0150s0054, Kalax.0150s0060, Kalax.0152s0033, Kalax.0152s0043, Kalax.0152s0053, Kalax.0153s0018, Kalax.0154s0001, Kalax.0154s0003, Kalax.0157s0012, Kalax.0159s0024, Kalax.0159s0072, Kalax.0160s0010, Kalax.0162s0061, Kalax.0162s0105, Kalax.0163s0019, Kalax.0164s0028,
Kalax.0164s0039, Kalax.0164s0047, Kalax.0164s0091, Kalax.0164s0100, Kalax.0165s0049, Kalax.0166s0020, Kalax.0166s0070, Kalax.0171s0051, Kalax.0172s0071, Kalax.0173s0037, Kalax.0173s0045, Kalax.0176s0025, Kalax.0177s0005, Kalax.0177s0033, Kalax.0177s0034, Kalax.0178s0058, Kalax.0178s0083, Kalax.0178s0091, Kalax.0178s0092, Kalax.0179s0052, Kalax.0180s0028, Kalax.0180s0034, Kalax.0180s0060, Kalax.0181s0058, Kalax.0182s0042,
Kalax.0182s0068, Kalax.0183s0012, Kalax.0183s0013, Kalax.0184s0043, Kalax.0185s0041, Kalax.0185s0046, Kalax.0186s0013, Kalax.0186s0024, Kalax.0186s0028, Kalax.0186s0037, Kalax.0186s0064, Kalax.0187s0028, Kalax.0188s0021, Kalax.0188s0023, Kalax.0188s0048, Kalax.0189s0025, Kalax.0189s0058, Kalax.0191s0038, Kalax.0195s0044, Kalax.0196s0087, Kalax.0197s0042, Kalax.0199s0039, Kalax.0200s0016, Kalax.0201s0028, Kalax.0203s0013,
Kalax.0203s0015, Kalax.0204s0030, Kalax.0204s0075, Kalax.0205s0013, Kalax.0205s0045, Kalax.0206s0058, Kalax.0207s0023, Kalax.0208s0014, Kalax.0211s0036, Kalax.0212s0018, Kalax.0212s0019, Kalax.0215s0040, Kalax.0216s0054, Kalax.0217s0018, Kalax.0217s0019, Kalax.0217s0032, Kalax.0217s0056, Kalax.0218s0047, Kalax.0218s0066, Kalax.0218s0069, Kalax.0220s0032, Kalax.0222s0042, Kalax.0223s0043, Kalax.0225s0055, Kalax.0228s0002,
Kalax.0228s0004, Kalax.0229s0072, Kalax.0229s0073, Kalax.0230s0022, Kalax.0230s0023, Kalax.0232s0030, Kalax.0234s0050, Kalax.0235s0039, Kalax.0236s0044, Kalax.0238s0076, Kalax.0242s0017, Kalax.0243s0049, Kalax.0245s0027, Kalax.0245s0041, Kalax.0246s0019, Kalax.0250s0019, Kalax.0250s0039, Kalax.0251s0019, Kalax.0253s0047, Kalax.0258s0042, Kalax.0258s0043, Kalax.0260s0006, Kalax.0260s0023, Kalax.0262s0005, Kalax.0265s0024,
Kalax.0268s0034, Kalax.0268s0044, Kalax.0273s0007, Kalax.0276s0020, Kalax.0276s0038, Kalax.0277s0051, Kalax.0281s0037, Kalax.0285s0019, Kalax.0288s0007, Kalax.0291s0005, Kalax.0291s0024, Kalax.0293s0024, Kalax.0294s0022, Kalax.0296s0016, Kalax.0298s0006, Kalax.0298s0049, Kalax.0302s0037, Kalax.0303s0031, Kalax.0303s0032, Kalax.0307s0004, Kalax.0309s0009, Kalax.0312s0027, Kalax.0314s0037, Kalax.0315s0040, Kalax.0316s0018,
Kalax.0321s0025, Kalax.0321s0037, Kalax.0322s0043, Kalax.0323s0003, Kalax.0324s0014, Kalax.0325s0012, Kalax.0326s0024, Kalax.0329s0001, Kalax.0329s0002, Kalax.0329s0051, Kalax.0331s0024, Kalax.0332s0003, Kalax.0333s0031, Kalax.0334s0008, Kalax.0334s0045, Kalax.0335s0051, Kalax.0336s0045, Kalax.0338s0002, Kalax.0339s0015, Kalax.0340s0038, Kalax.0341s0003, Kalax.0341s0049, Kalax.0341s0054, Kalax.0342s0028, Kalax.0351s0006,
Kalax.0351s0007, Kalax.0351s0041, Kalax.0351s0042, Kalax.0352s0039, Kalax.0354s0018, Kalax.0355s0015, Kalax.0356s0035, Kalax.0356s0036, Kalax.0357s0022, Kalax.0357s0028, Kalax.0360s0002, Kalax.0362s0037, Kalax.0363s0002, Kalax.0363s0019, Kalax.0364s0007, Kalax.0364s0013, Kalax.0366s0028, Kalax.0368s0005, Kalax.0368s0013, Kalax.0368s0037, Kalax.0370s0035, Kalax.0372s0017, Kalax.0375s0014, Kalax.0377s0002, Kalax.0378s0012,
Kalax.0383s0037, Kalax.0384s0002, Kalax.0384s0035, Kalax.0385s0019, Kalax.0385s0043, Kalax.0385s0048, Kalax.0386s0003, Kalax.0386s0021, Kalax.0390s0018, Kalax.0392s0011, Kalax.0398s0035, Kalax.0400s0030, Kalax.0401s0008, Kalax.0401s0009, Kalax.0405s0023, Kalax.0406s0019, Kalax.0408s0001, Kalax.0408s0017, Kalax.0411s0014, Kalax.0412s0016, Kalax.0418s0026, Kalax.0419s0013, Kalax.0419s0022, Kalax.0419s0023, Kalax.0420s0016,
Kalax.0420s0047, Kalax.0421s0047, Kalax.0426s0002, Kalax.0426s0015, Kalax.0427s0004, Kalax.0427s0025, Kalax.0432s0032, Kalax.0432s0033, Kalax.0434s0015, Kalax.0434s0033, Kalax.0434s0034, Kalax.0435s0002, Kalax.0435s0003, Kalax.0438s0002, Kalax.0439s0013, Kalax.0442s0030, Kalax.0444s0017, Kalax.0444s0027, Kalax.0445s0017, Kalax.0445s0028, Kalax.0446s0014, Kalax.0448s0008, Kalax.0449s0006, Kalax.0450s0015, Kalax.0450s0033,
Kalax.0451s0038, Kalax.0451s0039, Kalax.0455s0001, Kalax.0456s0003, Kalax.0456s0019, Kalax.0458s0009, Kalax.0459s0002, Kalax.0461s0031, Kalax.0462s0011, Kalax.0462s0023, Kalax.0463s0011, Kalax.0466s0016, Kalax.0469s0021, Kalax.0472s0017, Kalax.0478s0033, Kalax.0482s0005, Kalax.0483s0012, Kalax.0485s0022, Kalax.0485s0023, Kalax.0486s0010, Kalax.0489s0016, Kalax.0490s0035, Kalax.0492s0022, Kalax.0492s0039, Kalax.0492s0046,
Kalax.0493s0037, Kalax.0493s0044, Kalax.0493s0053, Kalax.0496s0009, Kalax.0497s0007, Kalax.0499s0003, Kalax.0504s0011, Kalax.0512s0015, Kalax.0513s0021, Kalax.0514s0010, Kalax.0522s0026, Kalax.0529s0003, Kalax.0530s0020, Kalax.0531s0017, Kalax.0531s0027, Kalax.0532s0024, Kalax.0537s0019, Kalax.0543s0001, Kalax.0545s0018, Kalax.0545s0021, Kalax.0551s0001, Kalax.0551s0006, Kalax.0552s0026, Kalax.0555s0031, Kalax.0559s0026,
Kalax.0561s0019, Kalax.0565s0032, Kalax.0567s0015, Kalax.0568s0018, Kalax.0568s0021, Kalax.0569s0006, Kalax.0573s0012, Kalax.0576s0011, Kalax.0578s0006, Kalax.0580s0004, Kalax.0582s0011, Kalax.0589s0006, Kalax.0591s0027, Kalax.0596s0020, Kalax.0607s0009, Kalax.0614s0001, Kalax.0618s0011, Kalax.0631s0014, Kalax.0631s0024, Kalax.0634s0001, Kalax.0634s0018, Kalax.0634s0019, Kalax.0637s0016, Kalax.0644s0014, Kalax.0645s0013,
Kalax.0646s0028, Kalax.0647s0020, Kalax.0648s0010, Kalax.0649s0014, Kalax.0649s0015, Kalax.0649s0018, Kalax.0649s0019, Kalax.0655s0005, Kalax.0659s0004, Kalax.0666s0019, Kalax.0667s0021, Kalax.0669s0026, Kalax.0670s0016, Kalax.0673s0008, Kalax.0675s0012, Kalax.0676s0004, Kalax.0677s0022, Kalax.0681s0012, Kalax.0682s0006, Kalax.0682s0015, Kalax.0683s0008, Kalax.0685s0003, Kalax.0685s0004, Kalax.0687s0007, Kalax.0690s0001,
Kalax.0691s0007, Kalax.0691s0012, Kalax.0703s0003, Kalax.0708s0018, Kalax.0708s0019, Kalax.0711s0017, Kalax.0719s0003, Kalax.0719s0004, Kalax.0720s0020, Kalax.0724s0005, Kalax.0724s0006, Kalax.0730s0003, Kalax.0733s0013, Kalax.0733s0016, Kalax.0735s0009, Kalax.0739s0006, Kalax.0739s0022, Kalax.0741s0008, Kalax.0747s0009, Kalax.0750s0007, Kalax.0752s0009, Kalax.0755s0009, Kalax.0756s0009, Kalax.0761s0008, Kalax.0770s0006,
Kalax.0771s0006, Kalax.0771s0015, Kalax.0776s0006, Kalax.0776s0020, Kalax.0778s0010, Kalax.0789s0006, Kalax.0791s0002, Kalax.0793s0023, Kalax.0797s0003, Kalax.0804s0005, Kalax.0806s0006, Kalax.0807s0005, Kalax.0810s0003, Kalax.0810s0022, Kalax.0811s0006, Kalax.0815s0010, Kalax.0816s0014, Kalax.0818s0003, Kalax.0822s0002, Kalax.0827s0004, Kalax.0833s0013, Kalax.0833s0014, Kalax.0835s0005, Kalax.0847s0007, Kalax.0847s0015,
Kalax.0847s0016, Kalax.0854s0024, Kalax.0856s0007, Kalax.0862s0003, Kalax.0869s0002, Kalax.0870s0017, Kalax.0872s0006, Kalax.0875s0010, Kalax.0878s0002, Kalax.0884s0005, Kalax.0892s0013, Kalax.0892s0016, Kalax.0893s0010, Kalax.0893s0011, Kalax.0898s0009, Kalax.0915s0005, Kalax.0919s0011, Kalax.0926s0009, Kalax.0928s0004, Kalax.0930s0015, Kalax.0931s0014, Kalax.0937s0003, Kalax.0956s0003, Kalax.0956s0010, Kalax.0965s0004,
Kalax.0982s0008, Kalax.0982s0009, Kalax.0992s0001, Kalax.1021s0001, Kalax.1021s0007, Kalax.1031s0003, Kalax.1047s0015, Kalax.1052s0008, Kalax.1055s0001, Kalax.1063s0005, Kalax.1069s0006, Kalax.1078s0004, Kalax.1079s0007, Kalax.1079s0008, Kalax.1081s0023, Kalax.1085s0003, Kalax.1090s0002, Kalax.1092s0008, Kalax.1096s0007, Kalax.1101s0010, Kalax.1107s0004, Kalax.1109s0003, Kalax.1113s0005, Kalax.1116s0010, Kalax.1135s0003,
Kalax.1143s0011, Kalax.1157s0001, Kalax.1182s0002, Kalax.1183s0003, Kalax.1192s0007, Kalax.1202s0013, Kalax.1210s0001, Kalax.1216s0004, Kalax.1245s0004, Kalax.1269s0005, Kalax.1269s0006, Kalax.1270s0010, Kalax.1287s0002, Kalax.1287s0003, Kalax.1296s0006, Kalax.1301s0011, Kalax.1302s0002, Kalax.1303s0003, Kalax.1351s0004, Kalax.1356s0003, Kalax.1368s0004, Kalax.1386s0005, Kalax.1389s0005, Kalax.1411s0005, Kalax.1423s0007,
Kalax.1453s0003, Kalax.1476s0005, Kalax.1517s0003, Kalax.1523s0002, Kalax.1589s0003, Kalax.1605s0002, Kalax.1613s0001, Kalax.1617s0001, Kalax.1636s0002, Kalax.1696s0001, Kalax.1724s0002, Kalax.1742s0002, Kalax.1790s0002, Kalax.1835s0002, Kalax.1846s0001
